# Galactokinase (N-acetylgalactosamine kinase, Galk2, UniProt Q5XIG6)

Organism: Rattus norvegicus
EC: 2.7.1.157
Copies in the complex: 2

## Function
Acts on GalNAc. Also acts as a galactokinase when galactose is present at high concentrations (By similarity).

## Reactions catalysed
D-Galactose + Adenosine triphosphate => Galactose 1-phosphate + Adenosine diphosphate